Hydrogen sulfide biosynthesis in Pleomorphomonas carboxyditropha

Class: Sulfur metabolism. Proteins placed by automatic annotation (unreviewed entries).

Sub-pathway: sulfite from sulfate
Step 1 of 3: sulfate adenylyltransferase (EC 2.7.7.4). Genes: cysD (CJ014_24695, A0A2G9WPE5)
  sulfate + ATP + H(+) = adenosine 5'-phosphosulfate + diphosphate [RHEA:18133]
Step 1 of 3: sulfate adenylyltransferase (EC 2.7.7.4); adenylyl-sulfate kinase (EC 2.7.1.25). Genes: cysC (CJ014_24700, A0A2G9WPD5)
  sulfate + ATP + H(+) = adenosine 5'-phosphosulfate + diphosphate [RHEA:18133]
  adenosine 5'-phosphosulfate + ATP = 3'-phosphoadenylyl sulfate + ADP + H(+) [RHEA:24152]
